One subsystem of EMBL GEMs Capnocytophaga canimorsus Cc5, a genome-scale metabolic model of Capnocytophaga canimorsus Cc5: 46 reactions and 32 genes.
The model file names no subsystems; reactions are grouped by the subsystem or pathway that their identifiers have in BiGG, VMH, KEGG or MetaCyc, so a group may be only a fragment of its pathway.

reaction | equation | compartment | EC | gene rule | PMID
Arabinose-5-phosphate isomerase | D-Ribulose 5-phosphate ⇌ D-Arabinose 5-phosphate | cytosol | 5.3.1.13 | WP_081461673.1 | -
N-acetylmuramate 6-phosphate hydrolase | N-acetylmuramate 6-phosphate + H2O → N-Acetyl-D-glucosamine 6-phosphate + D-Lactate | cytosol | 4.2.1.126 | WP_013996923.1 | -
N-acetylmannosamine 6-phosphate epimerase | N-Acetyl-D-mannosamine 6-phosphate ⇌ N-Acetyl-D-glucosamine 6-phosphate | cytosol | 5.1.3.9 | - | -
N-Acetylneuraminate lyase | N-Acetylneuraminate → N-Acetyl-D-mannosamine + Pyruvate | cytosol | 4.1.3.3 | WP_013998179.1 | -
N-acetyl-D-mannosamine kinase | N-Acetyl-D-mannosamine + ATP → N-Acetyl-D-mannosamine 6-phosphate + ADP + H+ | cytosol | 2.7.1.60 | - | -
Alcohol dehydrogenase (methanol) | Methanol + NAD+ ⇌ Formaldehyde + H+ + NADH | cytosol | 1.1.1.244 | WP_013997430.1 | -
Allantoate amidohydrolase | Allantoate + 2 H+ + 2 H2O → CO2 + 2 Ammonium + (-)-Ureidoglycolate | cytosol | 3.5.3.9 | - | -
L-fucose isomerase | D Arabinose ⇌ D-Ribulose | cytosol | 5.3.1.3 | WP_041913659.1 | -
Beta-fructofuranosidase | H2O + Sucrose 6-phosphate → D-Fructose + D-Glucose 6-phosphate | cytosol | 3.2.1.26 | - | -
Hexokinase (D-fructose:ATP) | ATP + D-Fructose → ADP + D-Fructose 6-phosphate + H+ | cytosol | 2.7.1.4 | - | -
Mannose-6-phosphate isomerase | D-Mannose 6-phosphate ⇌ D-Fructose 6-phosphate | cytosol | 5.3.1.8 | WP_013996952.1 | -
Phosphoglucomutase | D-Glucose 1-phosphate ⇌ D-Glucose 6-phosphate | cytosol | 5.4.2.5 | WP_013997515.1 | -
Glycerol-3-phosphate dehydrogenase (NADP) | Glycerol 3-phosphate + NADP+ ⇌ Dihydroxyacetone phosphate + H+ + NADPH | cytosol | 1.1.1.94 | WP_013996348.1 | -
Alkaline phosphatase | Dihydroxyacetone phosphate + H2O → Dihydroxyacetone + Phosphate | cytosol | 3.1.3.2 | WP_013997640.1 | -
Tagatose-bisphosphate aldolase | D-Tagatose 1,6-biphosphate ⇌ Dihydroxyacetone phosphate + Glyceraldehyde 3-phosphate | cytosol | 4.1.2.40 | - | -
Glycerol-3-phosphatase | Glycerol 3-phosphate + H2O → Glycerol + Phosphate | cytosol | 3.1.3.21 | WP_013997656.1 | -
Glucosamine-6-phosphate deaminase | D-Glucosamine 6-phosphate + H2O → D-Fructose 6-phosphate + Ammonium | cytosol | 3.5.99.6 | WP_013997221.1 | -
A-galactosidase (melibiose) | H2O + Melibiose → D-Galactose + D-Glucose | cytosol | 3.2.1.22 | WP_013998152.1 | -
Galactokinase | ATP + D-Galactose ⇌ ADP + Alpha-D-Galactose 1-phosphate + H+ | cytosol | 2.7.1.6 | WP_013996671.1 | -
Galactitol-1-phosphate dehydrogenase | Galactitol 1-phosphate + NAD+ ⇌ H+ + NADH + D-Tagatose 6-phosphate | cytosol | 1.1.1.251, 1.1.1. | - | -
Phosphofructokinase | ATP + D-Tagatose 6-phosphate → ADP + H+ + D-Tagatose 1,6-biphosphate | cytosol | 2.7.1.56 | WP_013997129.1 | -
Hydroxypyruvate reductase (NADH) | H+ + Hydroxypyruvate + NADH → (R)-Glycerate + NAD+ | cytosol | 1.1.1.81 | WP_013996175.1 or WP_013996316.1 | -
B-galactosidase | H2O + Lactose → D-Galactose + D-Glucose | cytosol | 3.2.1.23 | WP_013996270.1 or WP_013997849.1 | -
Maltodextrin glucosidase (maltoheptaose) | H2O + Maltoheptaose → D-Glucose + Maltohexaose | cytosol | 3.2.1.20 | WP_013998152.1 | -
Maltodextrin glucosidase (maltohexaose) | H2O + Maltohexaose → D-Glucose + Maltopentaose | cytosol | 3.2.1.20 | WP_013998152.1 | -
Maltodextrin glucosidase (maltopentaose) | H2O + Maltopentaose → D-Glucose + Maltotetraose | cytosol | 3.2.1.74 | WP_013998152.1 | -
Maltodextrin glucosidase (maltotetraose) | H2O + Maltotetraose → D-Glucose + Maltotriose | cytosol | - | WP_013998152.1 | -
Maltodextrin glucosidase (maltotriose) | H2O + Maltotriose → D-Glucose + Maltose | cytosol | 3.2.1.20 | WP_013998152.1 | -
Phosphomannomutase | D-Mannose 1-phosphate ⇌ D-Mannose 6-phosphate | cytosol | 5.4.2.8 | WP_013996759.1 or WP_013996899.1 | -
Mannose 6-phosphate phosphatase | H2O + D-Mannose 6-phosphate → D-Mannose + Phosphate | cytosol | - | WP_013997656.1 | -
Hexokinase (D-mannose:ATP) | ATP + D-Mannose → ADP + H+ + D-Mannose 6-phosphate | cytosol | 2.7.1.7 | - | -
Pyruvate synthase | 2-Oxobutanoate + CoA + Ferredoxin (oxidized form 4:2) ⇌ CO2 + H+ + Propanoyl-CoA + Ferredoxin (reduced form 4:2) | cytosol | - | - | -
Phosphate acetyltransferase | Phosphate + Propanoyl-CoA → CoA + Propanoyl phosphate | cytosol | 2.3.1.8 | WP_013997563.1 | -
Propionate kinase | ADP + Propanoyl phosphate ⇌ ATP + Propionate (n-C3:0) | cytosol | 2.7.2.15 | CGC47_RS02800 | -
Acetate-CoA ligase (ADP-forming) | ATP + CoA + Propionate (n-C3:0) → ADP + Phosphate + Propanoyl-CoA | cytosol | 6.2.1.13 | WP_013997029.1 | -
Phosphopentomutase 2 (deoxyribose) | 2-Deoxy-D-ribose 1-phosphate ⇌ 2-Deoxy-D-ribose 5-phosphate | cytosol | 5.4.2.7 | - | -
Deoxyribose-phosphate aldolase | 2-Deoxy-D-ribose 5-phosphate → Acetaldehyde + Glyceraldehyde 3-phosphate | cytosol | 4.1.2.4 | WP_013997220.1 | -
Aldehyde dehydrogenase (acetaldehyde, NAD) | Acetaldehyde + H2O + NAD+ → Acetate + 2 H+ + NADH | cytosol | 1.2.1.5 | WP_013997892.1 | -
Trehalose-6-phosphate hydrolase | H2O + Alpha,alpha'-Trehalose 6-phosphate → D-Glucose 6-phosphate + D-Glucose | cytosol | 3.2.1.93 | WP_041913974.1 | -
UDPglucose 4-epimerase | UDPglucose ⇌ UDPgalactose | cytosol | 5.1.3.2 | CGC47_RS04765 or WP_013998430.1 or WP_013998432.1 or WP_041913464.1 or WP_041913708.1 | -
UDP-D-glucuronate pyrophosphohydrolase (periplasm) | H2O + UDP-D-glucuronate → D-Glucuronate 1-phosphate + 2 H+ + UMP | periplasm | - | WP_013997186.1 | -
Glucuronate 1-phosphate phosphatase (periplasm) | D-Glucuronate 1-phosphate + H2O → D-Glucuronate + Phosphate | periplasm | - | - | -
Xylose isomerase | D-Xylose ⇌ D-Xylulose | cytosol | 5.3.1.5 | - | -
Xylulokinase | ATP + D-Xylulose → ADP + H+ + D-Xylulose 5-phosphate | cytosol | 2.7.1.17 | - | -
Ribose 5-phosphate phosphatase | H2O + Alpha-D-Ribose 5-phosphate → Phosphate + D-Ribose | cytosol | - | WP_013997656.1 | -
Ribokinase | ATP + D-Ribose → ADP + H+ + Alpha-D-Ribose 5-phosphate | cytosol | 2.7.1.15 | - | -

Genes: WP_081461673.1, WP_013997029.1, WP_013996923.1, WP_013998179.1, WP_013997430.1, WP_013997892.1, WP_013997640.1, WP_041913659.1, WP_013997220.1, WP_013996348.1, WP_013997656.1, WP_013997221.1, WP_013996671.1, WP_013998152.1, WP_013996175.1, WP_013996316.1, WP_013996270.1, WP_013997849.1, WP_013996952.1, WP_013997129.1, WP_013997515.1, WP_013996759.1, WP_013996899.1, CGC47_RS02800, WP_013997563.1, WP_041913974.1, CGC47_RS04765, WP_013998430.1, WP_013998432.1, WP_041913464.1, WP_041913708.1, WP_013997186.1

Subsystem: Alternate Carbon Metabolism